Protein homeostasis > proteolysis > serine-type peptidase activities > S8-class protease (subtilisin) families > protease (SBT3)
Brassica rapa, MapMan bin assignment (PLAZA 5.0)

Identifier: 19.4.2.1.3
Parent bin: Protein homeostasis > proteolysis > serine-type peptidase activities > S8-class protease (subtilisin) families

Genes assigned to this bin (13):
BraA03t14732Z, BraA02t07656Z, BraA03t14359Z, BraA03t14346Z, BraA09t38887Z, BraA02t07655Z, BraA07t30955Z, BraA03t14347Z, BraA07t30954Z, BraA09t38885Z, BraA03t11160Z, BraA09t38445Z, BraA02t05105Z
